Organism: Glycine soja
Source: PlantRegMap
Method: promoter scan with the factor's binding motif, no further support

Genes with the motif in their promoter (762):
glysoja_025893, glysoja_037664, glysoja_006205, glysoja_018030, glysoja_043994, glysoja_035963, glysoja_010665, glysoja_032958, glysoja_044791, glysoja_016542, glysoja_008729, glysoja_040973, glysoja_035277, glysoja_031635, glysoja_034882, glysoja_004292, glysoja_021618, glysoja_030079, glysoja_023280, glysoja_019399, glysoja_044405, glysoja_018436, glysoja_039706, glysoja_039559, glysoja_011352,
glysoja_017401, glysoja_045080, glysoja_015559, glysoja_045509, glysoja_010071, glysoja_001927, glysoja_037260, glysoja_012481, glysoja_005572, glysoja_014160, glysoja_049086, glysoja_045266, glysoja_044202, glysoja_030460, glysoja_000661, glysoja_035681, glysoja_006759, glysoja_005295, glysoja_007670, glysoja_035614, glysoja_039877, glysoja_025217, glysoja_034013, glysoja_049505, glysoja_003142,
glysoja_000198, glysoja_001186, glysoja_036205, glysoja_035979, glysoja_021743, glysoja_033555, glysoja_007912, glysoja_024938, glysoja_021806, glysoja_007604, glysoja_037544, glysoja_010784, glysoja_017298, glysoja_019148, glysoja_025351, glysoja_018362, glysoja_013867, glysoja_038367, glysoja_038979, glysoja_000622, glysoja_050203, glysoja_004816, glysoja_033231, glysoja_032540, glysoja_002281,
glysoja_030559, glysoja_045619, glysoja_001971, glysoja_010196, glysoja_017694, glysoja_022249, glysoja_027632, glysoja_019792, glysoja_010532, glysoja_047252, glysoja_018555, glysoja_006361, glysoja_047024, glysoja_029017, glysoja_014914, glysoja_036100, glysoja_024367, glysoja_005811, glysoja_019188, glysoja_013769, glysoja_041750, glysoja_000940, glysoja_044958, glysoja_031457, glysoja_045434,
glysoja_003806, glysoja_001696, glysoja_038771, glysoja_008289, glysoja_021585, glysoja_031212, glysoja_042574, glysoja_005414, glysoja_020921, glysoja_045805, glysoja_002382, glysoja_042322, glysoja_004109, glysoja_050366, glysoja_046679, glysoja_039426, glysoja_033400, glysoja_015741, glysoja_040769, glysoja_019282, glysoja_000245, glysoja_045242, glysoja_004199, glysoja_038690, glysoja_027384,
glysoja_008010, glysoja_042151, glysoja_038933, glysoja_016674, glysoja_039422, glysoja_019625, glysoja_042335, glysoja_032136, glysoja_025537, glysoja_010910, glysoja_019189, glysoja_016834, glysoja_012097, glysoja_050084, glysoja_044358, glysoja_041037, glysoja_018127, glysoja_013555, glysoja_004543, glysoja_033510, glysoja_048259, glysoja_042410, glysoja_032827, glysoja_002284, glysoja_048532,
glysoja_016642, glysoja_035775, glysoja_042696, glysoja_024919, glysoja_027620, glysoja_028582, glysoja_040039, glysoja_020936, glysoja_006838, glysoja_024323, glysoja_019796, glysoja_038862, glysoja_008741, glysoja_034290, glysoja_018406, glysoja_042637, glysoja_001897, glysoja_031866, glysoja_011743, glysoja_018245, glysoja_028134, glysoja_039047, glysoja_001040, glysoja_034016, glysoja_024776,
glysoja_000147, glysoja_011719, glysoja_003430, glysoja_013999, glysoja_003266, glysoja_036263, glysoja_003878, glysoja_008218, glysoja_013139, glysoja_041066, glysoja_030194, glysoja_017290, glysoja_017847, glysoja_012161, glysoja_043087, glysoja_036582, glysoja_022113, glysoja_034020, glysoja_043736, glysoja_043045, glysoja_015890, glysoja_029727, glysoja_035508, glysoja_003945, glysoja_027123,
glysoja_001263, glysoja_021136, glysoja_030914, glysoja_024759, glysoja_004869, glysoja_045004, glysoja_023582, glysoja_027769, glysoja_016636, glysoja_009617, glysoja_015589, glysoja_050124, glysoja_004501, glysoja_028104, glysoja_004102, glysoja_008659, glysoja_027448, glysoja_050140, glysoja_002999, glysoja_040530, glysoja_034107, glysoja_041860, glysoja_045188, glysoja_007659, glysoja_030631,
glysoja_036842, glysoja_044812, glysoja_007650, glysoja_047849, glysoja_019163, glysoja_008749, glysoja_027098, glysoja_038156, glysoja_015891, glysoja_004386, glysoja_007628, glysoja_011384, glysoja_040371, glysoja_045826, glysoja_026626, glysoja_044737, glysoja_048616, glysoja_012166, glysoja_021657, glysoja_043430, glysoja_034460, glysoja_028690, glysoja_042745, glysoja_008712, glysoja_018941,
glysoja_035545, glysoja_041478, glysoja_019454, glysoja_046763, glysoja_019212, glysoja_008640, glysoja_025670, glysoja_039560, glysoja_021964, glysoja_030217, glysoja_014564, glysoja_013556, glysoja_028590, glysoja_021424, glysoja_022015, glysoja_013247, glysoja_030372, glysoja_025370, glysoja_001170, glysoja_024220, glysoja_036131, glysoja_032769, glysoja_014545, glysoja_048959, glysoja_007063,
glysoja_029211, glysoja_010186, glysoja_006598, glysoja_028503, glysoja_037810, glysoja_033914, glysoja_045150, glysoja_045336, glysoja_010420, glysoja_025779, glysoja_038993, glysoja_040511, glysoja_031797, glysoja_019281, glysoja_033977, glysoja_046853, glysoja_037593, glysoja_048912, glysoja_032541, glysoja_041161, glysoja_009837, glysoja_002539, glysoja_035142, glysoja_040022, glysoja_026987,
glysoja_045750, glysoja_036846, glysoja_005576, glysoja_037968, glysoja_036323, glysoja_034145, glysoja_023732, glysoja_020894, glysoja_003333, glysoja_007004, glysoja_010480, glysoja_027688, glysoja_013876, glysoja_039730, glysoja_018151, glysoja_016934, glysoja_041667, glysoja_025749, glysoja_042428, glysoja_023187, glysoja_001374, glysoja_031897, glysoja_019816, glysoja_010292, glysoja_034458,
glysoja_004079, glysoja_027864, glysoja_042126, glysoja_048700, glysoja_013767, glysoja_045827, glysoja_003521, glysoja_033144, glysoja_025060, glysoja_008275, glysoja_044428, glysoja_014628, glysoja_019838, glysoja_037563, glysoja_010511, glysoja_014588, glysoja_035412, glysoja_019562, glysoja_048857, glysoja_027886, glysoja_006401, glysoja_018597, glysoja_017048, glysoja_020099, glysoja_006694,
glysoja_044131, glysoja_006112, glysoja_034577, glysoja_029097, glysoja_035610, glysoja_041048, glysoja_038089, glysoja_023030, glysoja_006496, glysoja_003949, glysoja_037077, glysoja_004362, glysoja_034755, glysoja_001654, glysoja_024556, glysoja_041893, glysoja_029105, glysoja_016055, glysoja_018336, glysoja_046375, glysoja_045503, glysoja_004553, glysoja_043738, glysoja_021050, glysoja_032590,
glysoja_032922, glysoja_042878, glysoja_039759, glysoja_035326, glysoja_035917, glysoja_013582, glysoja_015399, glysoja_045341, glysoja_040611, glysoja_006366, glysoja_039260, glysoja_047089, glysoja_050161, glysoja_046302, glysoja_004188, glysoja_032526, glysoja_045991, glysoja_031840, glysoja_009380, glysoja_024655, glysoja_033925, glysoja_018019, glysoja_023203, glysoja_014106, glysoja_001310,
glysoja_045596, glysoja_007952, glysoja_036815, glysoja_027296, glysoja_031596, glysoja_035370, glysoja_005077, glysoja_010471, glysoja_041469, glysoja_007564, glysoja_024719, glysoja_049137, glysoja_047176, glysoja_005166, glysoja_034885, glysoja_038691, glysoja_028093, glysoja_027486, glysoja_043331, glysoja_012753, glysoja_041951, glysoja_007501, glysoja_040392, glysoja_005756, glysoja_022126,
glysoja_041577, glysoja_017807, glysoja_008759, glysoja_000298, glysoja_042367, glysoja_010129, glysoja_008739, glysoja_021488, glysoja_046737, glysoja_012239, glysoja_032458, glysoja_044756, glysoja_005393, glysoja_025618, glysoja_028999, glysoja_035261, glysoja_012253, glysoja_017250, glysoja_044747, glysoja_002949, glysoja_025443, glysoja_016273, glysoja_006524, glysoja_049644, glysoja_001926,
glysoja_024713, glysoja_016212, glysoja_014287, glysoja_005573, glysoja_024583, glysoja_032084, glysoja_023183, glysoja_037731, glysoja_036787, glysoja_009201, glysoja_035801, glysoja_037281, glysoja_050040, glysoja_038292, glysoja_012379, glysoja_012505, glysoja_032137, glysoja_046610, glysoja_050005, glysoja_046546, glysoja_042783, glysoja_025517, glysoja_036538, glysoja_050042, glysoja_046378,
glysoja_043727, glysoja_042670, glysoja_014593, glysoja_042370, glysoja_013614, glysoja_040535, glysoja_018096, glysoja_006655, glysoja_015995, glysoja_026615, glysoja_009564, glysoja_026832, glysoja_048363, glysoja_031747, glysoja_016544, glysoja_007002, glysoja_044939, glysoja_026282, glysoja_049537, glysoja_004230, glysoja_001628, glysoja_003895, glysoja_017813, glysoja_014836, glysoja_049264,
glysoja_046937, glysoja_041456, glysoja_025837, glysoja_036329, glysoja_004944, glysoja_010803, glysoja_030555, glysoja_017571, glysoja_035564, glysoja_025575, glysoja_012340, glysoja_030620, glysoja_016011, glysoja_008006, glysoja_021786, glysoja_030862, glysoja_006956, glysoja_006310, glysoja_008299, glysoja_008669, glysoja_020251, glysoja_015087, glysoja_042453, glysoja_035379, glysoja_033840,
glysoja_018099, glysoja_044548, glysoja_011834, glysoja_029909, glysoja_026198, glysoja_003280, glysoja_042430, glysoja_016962, glysoja_028523, glysoja_026242, glysoja_045267, glysoja_039425, glysoja_004967, glysoja_039992, glysoja_021800, glysoja_014489, glysoja_039326, glysoja_025968, glysoja_014771, glysoja_017920, glysoja_042156, glysoja_049560, glysoja_015326, glysoja_038188, glysoja_023326,
glysoja_046363, glysoja_031395, glysoja_007964, glysoja_045825, glysoja_014252, glysoja_026939, glysoja_031188, glysoja_011712, glysoja_045319, glysoja_035737, glysoja_026329, glysoja_043794, glysoja_040779, glysoja_026789, glysoja_043232, glysoja_037733, glysoja_004307, glysoja_022909, glysoja_022897, glysoja_035761, glysoja_034547, glysoja_038031, glysoja_025967, glysoja_030339, glysoja_003327,
glysoja_010811, glysoja_007199, glysoja_025158, glysoja_017874, glysoja_022155, glysoja_006287, glysoja_007500, glysoja_013951, glysoja_049869, glysoja_024880, glysoja_032293, glysoja_002499, glysoja_034136, glysoja_000569, glysoja_029641, glysoja_029031, glysoja_005900, glysoja_005538, glysoja_023865, glysoja_015522, glysoja_000900, glysoja_024680, glysoja_012579, glysoja_033341, glysoja_034567,
glysoja_037049, glysoja_039058, glysoja_044407, glysoja_035701, glysoja_024668, glysoja_010703, glysoja_001527, glysoja_035278, glysoja_047494, glysoja_021348, glysoja_015757, glysoja_034258, glysoja_016157, glysoja_006172, glysoja_024746, glysoja_029891, glysoja_043128, glysoja_024442, glysoja_012778, glysoja_025255, glysoja_017077, glysoja_041398, glysoja_046432, glysoja_039861, glysoja_046249,
glysoja_021545, glysoja_015994, glysoja_041339, glysoja_038294, glysoja_017818, glysoja_046491, glysoja_001799, glysoja_013740, glysoja_029016, glysoja_019093, glysoja_020961, glysoja_037849, glysoja_008756, glysoja_037863, glysoja_009284, glysoja_024862, glysoja_040753, glysoja_023130, glysoja_041479, glysoja_029826, glysoja_037709, glysoja_024984, glysoja_047015, glysoja_019433, glysoja_012268,
glysoja_038288, glysoja_012602, glysoja_008851, glysoja_029373, glysoja_041744, glysoja_019901, glysoja_048667, glysoja_037470, glysoja_034970, glysoja_049781, glysoja_011412, glysoja_016020, glysoja_039387, glysoja_026151, glysoja_024616, glysoja_026521, glysoja_007770, glysoja_021156, glysoja_018230, glysoja_023045, glysoja_044704, glysoja_016832, glysoja_008279, glysoja_018209, glysoja_024648,
glysoja_023628, glysoja_041900, glysoja_036439, glysoja_017362, glysoja_008582, glysoja_023499, glysoja_041783, glysoja_037729, glysoja_036130, glysoja_032834, glysoja_010998, glysoja_030681, glysoja_041614, glysoja_008169, glysoja_016980, glysoja_005618, glysoja_039678, glysoja_032771, glysoja_004675, glysoja_012280, glysoja_046031, glysoja_039290, glysoja_024684, glysoja_037476, glysoja_026280,
glysoja_049483, glysoja_048688, glysoja_026201, glysoja_002294, glysoja_025894, glysoja_018757, glysoja_038526, glysoja_046517, glysoja_006116, glysoja_010319, glysoja_034843, glysoja_029283, glysoja_006720, glysoja_009026, glysoja_015324, glysoja_042469, glysoja_013898, glysoja_029032, glysoja_029761, glysoja_005479, glysoja_034632, glysoja_005058, glysoja_035252, glysoja_012963, glysoja_041065,
glysoja_048431, glysoja_031569, glysoja_037590, glysoja_023323, glysoja_036300, glysoja_047389, glysoja_032138, glysoja_040719, glysoja_041239, glysoja_008911, glysoja_016951, glysoja_002151, glysoja_035705, glysoja_044048, glysoja_044343, glysoja_041483, glysoja_045342, glysoja_010878, glysoja_022129, glysoja_021620, glysoja_010782, glysoja_030162, glysoja_042754, glysoja_040878, glysoja_047010,
glysoja_009992, glysoja_004872, glysoja_009510, glysoja_031242, glysoja_038824, glysoja_031308, glysoja_013703, glysoja_022444, glysoja_017751, glysoja_034929, glysoja_009274, glysoja_021943

Regulon: glysoja_000857 targets
